# Cell cycle organisation > organellar DNA replication > genome stability maintenance > regulatory factor (MSH1)

Organism: Davidia involucrata
Source: MapMan bin assignment (PLAZA 5.0)

Genes assigned to this bin (1):
- Dinv29796

Identifier: 13.5.8.5
Parent bin: Cell cycle organisation > organellar DNA replication > genome stability maintenance
